Phosphatidylinositol 3-kinase catalytic subunit type 3

Organism: Rattus norvegicus

Subunits
Phosphatidylinositol 3-kinase catalytic subunit type 3 (Pik3c3, UniProt O88763), EC 2.7.1.137. Catalytic subunit of the PI3K complex that mediates formation of phosphatidylinositol 3-phosphate; different complex forms are believed to play a role in multiple membrane trafficking pathways: PI3KC3-C1 is involved in initiation of autophagosomes and PI3KC3-C2 in maturation of autophagosomes and endocytosis. Involved in regulation of degradative endocytic trafficking and required for the abcission step in cytokinesis, probably in the context of PI3KC3-C2 (By similarity). Involved in the transport of lysosomal enzyme precursors to lysosomes. Required for transport from early to late endosomes (PubMed:11171063).
Phosphoinositide 3-kinase regulatory subunit 4 (Pik3r4, UniProt P0C0R5), EC 2.7.11.1. Regulatory subunit of the PI3K complex that mediates formation of phosphatidylinositol 3-phosphate; different complex forms are believed to play a role in multiple membrane trafficking pathways: PI3KC3-C1 is involved in initiation of autophagosomes and PI3KC3-C2 in maturation of autophagosomes and endocytosis. Involved in regulation of degradative endocytic trafficking and cytokinesis, probably in the context of PI3KC3-C2 (By similarity).
Beclin-1 (Becn1, UniProt Q91XJ1). Plays a central role in autophagy. Acts as core subunit of the PI3K complex that mediates formation of phosphatidylinositol 3-phosphate; different complex forms are believed to play a role in multiple membrane trafficking pathways: PI3KC3-C1 is involved in initiation of autophagosomes and PI3KC3-C2 in maturation of autophagosomes and endocytosis. Involved in regulation of degradative endocytic trafficking and required for the abcission step in cytokinesis, probably in the context of PI3KC3-C2. Essential for the formation of PI3KC3-C2 but not PI3KC3-C1 PI3K complex forms. Involved in endocytosis. May play a role in antiviral host defense (By similarity).
Autophagy and beclin 1 regulator 1 (Ambra1, UniProt F1LNQ2)

Reactions catalysed
1-Phosphatidyl-D-myo-inositol + Adenosine triphosphate => 1-Phosphatidyl-1D-myo-inositol 3-phosphate + Adenosine diphosphate
PI(16:0/18:1(9Z)) + Adenosine triphosphate => PIP(18:1(9Z)/16:0) + Adenosine diphosphate